Pathway: Platelet activation - Budorcas taxicolor (takin)
KEGG pathway btax04611
Organism: Budorcas taxicolor (takin) (Eukaryotes > Animals > Mammals > Artiodactyla)
Genes are placed on KEGG's reference pathway by orthology. The organism may not use every step.
Class: Organismal Systems > Immune system

Platelets play a key and beneficial role for primary hemostasis on the disruption of the integrity of vessel wall. Platelet adhesion and activation at sites of vascular wall injury is initiated by adhesion to adhesive macromolecules, such as collagen and von Willebrand factor (vWF), or by soluble platelet agonists, such as ADP, thrombin, and thromboxane A2. Different receptors are stimulated by various agonists, almost converging in increasing intracellular Ca2+ concentration that stimulate platelet shape change and granule secretion and ultimately induce the "inside-out" signaling process leading to activation of the ligand-binding function of integrin alpha IIb beta 3. Binding of alpha IIb beta 3 to its ligands, mainly fibrinogen, mediates platelet adhesion and aggregation and triggers "outside-in" signaling, resulting in platelet spreading, additional granule secretion, stabilization of platelet adhesion and aggregation, and clot retraction.

Interactions and regulation (reference wiring, genes placed by orthology)
* Thromboxane A2 activates TBXA2R.
* TBXA2R activates GNA13 and GNAQ.
* GNA13 activates ARHGEF1/ARHGEF12.
* ARHGEF1/ARHGEF12 activates RHOA.
* RHOA activates ROCK1/ROCK2.
* ROCK1/ROCK2 activates PPP1CB group (PPP1CB, PPP1CC, PPP1CA, PPP1R12A) by phosphorylation.
* PPP1CB group activates 128067326 [MYL12] by dephosphorylation.
* GNAQ activates PLCB2 group (PLCB2, PLCB1, PLCB4, PLCB3).
* PLCB2 group activates D-myo-Inositol 1,4,5-trisphosphate and Diacylglycerol.
* D-myo-Inositol 1,4,5-trisphosphate activates ITPR1/ITPR2/ITPR3.
* Diacylglycerol activates PRKCZ/PRKCI and RASGRP1/RASGRP2.
* RASGRP1/RASGRP2 activates RAP1A/RAP1B/128061218 [RAP1A].
* RASGRP1/RASGRP2 indirectly activates PLA2G4D group (PLA2G4D, PLA2G4E, PLA2G4F, PLA2G4B, PLA2G4A).
* RAP1A/RAP1B/128061218 [RAP1A] activates APBB1IP.
* APBB1IP activates TLN1/TLN2.
* TLN1/TLN2 activates ITGA2B/ITGB3.
* ITGA2B/ITGB3 activates GNA13.
* ITGA2B/ITGB3 binds FGA/FGB/FGG.
* GNA13 activates SRC.
* SRC activates ARHGAP35 by phosphorylation.
* SRC activates 128044372 [FCGR2A].
* ARHGAP35 inhibits RHOA.
* 128044372 [FCGR2A] activates SYK.
* SYK activates PLCG2.
* PLCG2 activates D-myo-Inositol 1,4,5-trisphosphate and Diacylglycerol.
* PLA2G4D group activates Arachidonate.
* PRKCZ/PRKCI activates RAP1A/RAP1B/128061218 [RAP1A].
* F2 activates F2R/F2RL3.
* F2R/F2RL3 activates GNA13 and GNAQ.
* ATP activates P2RX1.
* STIM1 indirectly activates ORAI1.
* ADP activates P2RX1, P2RY1 and P2RY12.
* P2RY1 activates GNAQ.
* P2RY12 activates GNAI3/GNAI1/GNAI2.
* GNAI3/GNAI1/GNAI2 activates PIK3CG/PIK3R5/PIK3R6.
* GNAI3/GNAI1/GNAI2 inhibits ADCY1 group (ADCY1, ADCY2, ADCY3, ADCY4, ADCY5, ADCY6, ADCY7, ADCY8, ADCY9).
* ADCY1 group activates 3',5'-Cyclic AMP.
* 3',5'-Cyclic AMP inhibits ITPR1/ITPR2/ITPR3.
* 3',5'-Cyclic AMP activates PRKACB/PRKACA.
* PRKACB/PRKACA activates VASP by phosphorylation.
* VASP activates ACTB/ACTG1.
* ACTB/ACTG1 activates ITGA2B/ITGB3.
* Calcium cation activates MYLK group (MYLK, MYLK4, MYLK2, MYLK3) and RASGRP1/RASGRP2.
* MYLK group activates 128067326 [MYL12] by phosphorylation.
* FERMT3 activates ITGA2B/ITGB3.
* COL1A2/COL1A1/COL3A1 activates GP6 and ITGA2/ITGB1.
* GP6 binds LYN, FYN and FCER1G.
* FCER1G binds SYK.
* FCER1G activates PIK3CB group (PIK3CB, PIK3CD, PIK3CA, PIK3R3, PIK3R2, PIK3R1).
* PIK3CB group indirectly activates the complex of LCP2 + BTK + PLCG2 and AKT3/AKT2/AKT1.
* AKT3/AKT2/AKT1 activates NOS3 by phosphorylation.
* NOS3 activates Nitric oxide.
* Nitric oxide activates GUCY1A2 group (GUCY1A2, GUCY1A1, GUCY1B1, 128057740 [GUCY1B]).
* GUCY1A2 group activates 3',5'-Cyclic GMP.
* 3',5'-Cyclic GMP activates PRKG1/PRKG2.
* PRKG1/PRKG2 activates MAPK11 group (MAPK11, MAPK12, MAPK14, MAPK13).
* MAPK11 group activates MAPK3/MAPK1.
* MAPK3/MAPK1 indirectly activates PLA2G4D group.
* FYN activates FCER1G by phosphorylation.
* LYN activates FCER1G by phosphorylation.
* ITGA2/ITGB1 activates PIK3CB group.
* Prostaglandin I2 activates PTGIR.
* PTGIR activates GNAS/128058829 [GNAS].
* GNAS/128058829 [GNAS] activates ADCY1 group.
* Phosphatidylinositol-3,4,5-trisphosphate activates RASGRP1/RASGRP2 and AKT3/AKT2/AKT1.
* ADAMTS13 inhibits VWF.
* VWF activates the complex of GP1BA + GP1BB + GP9 + GP5.
* The complex of GP1BA + GP1BB + GP9 + GP5 binds LYN.
* The complex of GP1BA + GP1BB + GP9 + GP5 activates PIK3CB group.
* PTGS1 activates Prostaglandin H2 and Prostaglandin G2.
* TBXAS1 activates Thromboxane A2.

Genes
* PTGS1 (128055815): prostaglandin G/H synthase 1 [K00509; EC 1.14.99.1]
* MYLK (128045701): myosin light chain kinase, smooth muscle [K00907; EC 2.7.11.18]
* MYLK4 (128056971): myosin light chain kinase family member 4 [K00907; EC 2.7.11.18]
* MYLK2 (128058891): myosin light chain kinase 2, skeletal/cardiac muscle [K00907; EC 2.7.11.18]
* MYLK3 (128062797): myosin light chain kinase 3 isoform X1 [K00907; EC 2.7.11.18]
* PIK3CB (128045803): phosphatidylinositol 4,5-bisphosphate 3-kinase catalytic subunit beta isoform [K00922; EC 2.7.1.153]
* PIK3CD (128061813): phosphatidylinositol 4,5-bisphosphate 3-kinase catalytic subunit delta isoform isoform X1 [K00922; EC 2.7.1.153]
* PIK3CA (128068699): phosphatidylinositol 4,5-bisphosphate 3-kinase catalytic subunit alpha isoform [K00922; EC 2.7.1.153]
* F2 (128060803): prothrombin [K01313; EC 3.4.21.5]
* TBXAS1 (128046738): thromboxane-A synthase [K01832; EC 5.3.99.5]
* PIK3R3 (128044474): phosphatidylinositol 3-kinase regulatory subunit gamma [K02649]
* PIK3R2 (128050540): phosphatidylinositol 3-kinase regulatory subunit beta [K02649]
* PIK3R1 (128066235): phosphatidylinositol 3-kinase regulatory subunit alpha [K02649]
* VWF (128048587): von Willebrand factor [K03900]
* FGA (128062599): fibrinogen alpha chain [K03903]
* FGB (128062424): fibrinogen beta chain [K03904]
* FGG (128062535): fibrinogen gamma chain [K03905]
* F2R (128054190): proteinase-activated receptor 1 [K03914]
* F2RL3 (128051289): proteinase-activated receptor 4 [K04236]
* PTGIR (128063861): prostacyclin receptor [K04263]
* TBXA2R (128051314): thromboxane A2 receptor [K04264]
* P2RY1 (128051651): P2Y purinoceptor 1 [K04270]
* P2RY12 (128043954): P2Y purinoceptor 12 [K04298]
* PRKACB (128044465): cAMP-dependent protein kinase catalytic subunit beta [K04345; EC 2.7.11.11]
* PRKACA (128050339): cAMP-dependent protein kinase catalytic subunit alpha [K04345; EC 2.7.11.11]
* RASGRP1 (128054167): RAS guanyl-releasing protein 1 [K04350]
* RAP1A (128044450): ras-related protein Rap-1A [K04353]
* 128061218: Ras-related protein Rap-1A [K04353]
* MAPK3 (128043958): mitogen-activated protein kinase 3 [K04371; EC 2.7.11.24]
* MAPK1 (128062160): mitogen-activated protein kinase 1 [K04371; EC 2.7.11.24]
* MAPK11 (128047426): mitogen-activated protein kinase 11 [K04441; EC 2.7.11.24]
* MAPK12 (128048391): mitogen-activated protein kinase 12 [K04441; EC 2.7.11.24]
* MAPK14 (128055294): mitogen-activated protein kinase 14 [K04441; EC 2.7.11.24]
* MAPK13 (128055801): mitogen-activated protein kinase 13 [K04441; EC 2.7.11.24]
* AKT3 (128061491): RAC-gamma serine/threonine-protein kinase [K04456; EC 2.7.11.1]
* AKT2 (128063870): RAC-beta serine/threonine-protein kinase [K04456; EC 2.7.11.1]
* AKT1 (128067048): RAC-alpha serine/threonine-protein kinase [K04456; EC 2.7.11.1]
* RHOA (128044567): transforming protein RhoA [K04513]
* ROCK1 (128067328): rho-associated protein kinase 1 [K04514; EC 2.7.11.39]
* GNAI3 (128044413): guanine nucleotide-binding protein G(i) subunit alpha-3 [K04630]
* GNAI1 (128046449): guanine nucleotide-binding protein G(i) subunit alpha-1 [K04630]
* GNAI2 (128057155): guanine nucleotide-binding protein G(i) subunit alpha-2 [K04630]
* GNAS (128058250): guanine nucleotide-binding protein G(s) subunit alpha isoforms XLas [K04632]
* 128058829: guanine nucleotide-binding protein G(s) subunit alpha [K04632]
* GNAQ (128052307): guanine nucleotide-binding protein G(q) subunit alpha [K04634]
* GNA13 (128064617): guanine nucleotide-binding protein subunit alpha-13 [K04639]
* ITPR1 (128046429): inositol 1,4,5-trisphosphate receptor type 1 [K04958]
* ITPR2 (128048527): inositol 1,4,5-trisphosphate receptor type 2 [K04959]
* ITPR3 (128056281): inositol 1,4,5-trisphosphate receptor type 3 [K04960]
* P2RX1 (128064512): P2X purinoceptor 1 [K05215]
* ACTB (128043956): actin, cytoplasmic 1 [K05692]
* ACTG1 (128064385): actin, cytoplasmic 2 [K05692]
* FYN (128053552): tyrosine-protein kinase Fyn isoform X1 [K05703; EC 2.7.10.2]
* SRC (128058174): proto-oncogene tyrosine-protein kinase Src [K05704; EC 2.7.10.2]
* ITGB1 (128058839): integrin beta-1 isoform X1 [K05719]
* ARHGAP35 (128064183): rho GTPase-activating protein 35 [K05732]
* LYN (128059059): tyrosine-protein kinase Lyn [K05854; EC 2.7.10.2]
* SYK (128052376): tyrosine-protein kinase SYK [K05855; EC 2.7.10.2]
* PLCB2 (128054050): 1-phosphatidylinositol 4,5-bisphosphate phosphodiesterase beta-2 [K05858; EC 3.1.4.11]
* PLCB1 (128058011): 1-phosphatidylinositol 4,5-bisphosphate phosphodiesterase beta-1 [K05858; EC 3.1.4.11]
* PLCB4 (128058303): 1-phosphatidylinositol 4,5-bisphosphate phosphodiesterase beta-4 [K05858; EC 3.1.4.11]
* PLCB3 (128068545): 1-phosphatidylinositol 4,5-bisphosphate phosphodiesterase beta-3 [K05858; EC 3.1.4.11]
* PLCG2 (128063111): 1-phosphatidylinositol 4,5-bisphosphate phosphodiesterase gamma-2 [K05859; EC 3.1.4.11]
* PRKCI (128047071): protein kinase C iota type [K06069; EC 2.7.11.13]
* COL1A2 (128046458): collagen alpha-2(I) chain [K06236]
* COL1A1 (128065257): collagen alpha-1(I) chain [K06236]
* GP5 (128057219): platelet glycoprotein V [K06260]
* GP1BA (128065686): platelet glycoprotein Ib alpha chain [K06261]
* GP1BB (128062150): platelet glycoprotein Ib beta chain [K06262]
* GP9 (128057545): platelet glycoprotein IX [K06263]
* GP6 (128063490): platelet glycoprotein VI [K06264]
* PPP1CB (128055125): serine/threonine-protein phosphatase PP1-beta catalytic subunit [K06269; EC 3.1.3.16]
* PPP1CC (128062181): serine/threonine-protein phosphatase PP1-gamma catalytic subunit [K06269; EC 3.1.3.16]
* PPP1CA (128068503): serine/threonine-protein phosphatase PP1-alpha catalytic subunit [K06269; EC 3.1.3.16]
* PPP1R12A (128047405): protein phosphatase 1 regulatory subunit 12A [K06270]
* TLN1 (128052212): talin-1 [K06271]
* TLN2 (128054345): talin-2 isoform X1 [K06271]
* VASP (128063285): vasodilator-stimulated phosphoprotein isoform X1 [K06274]
* 128044372: low affinity immunoglobulin gamma Fc region receptor II-like [K06472]
* ITGA2B (128065265): integrin alpha-IIb [K06476]
* ITGA2 (128066170): integrin alpha-2 [K06481]
* ITGB3 (128064875): integrin beta-3 [K06493]
* LCP2 (128066168): lymphocyte cytosolic protein 2 [K07361]
* BTK (128069852): tyrosine-protein kinase BTK [K07370; EC 2.7.10.2]
* PRKG1 (128068042): cGMP-dependent protein kinase 1 [K07376; EC 2.7.11.12]
* ARHGEF12 (128060102): rho guanine nucleotide exchange factor 12 isoform X1 [K07532]
* RAP1B (128047462): ras-related protein Rap-1b [K07836]
* FCER1G (128045341): high affinity immunoglobulin epsilon receptor subunit gamma [K07983]
* ADCY1 (128046764): adenylate cyclase type 1 [K08041; EC 4.6.1.1]
* ADCY2 (128066123): adenylate cyclase type 2 [K08042; EC 4.6.1.1]
* ADCY3 (128056879): adenylate cyclase type 3 [K08043; EC 4.6.1.1]
* ADCY4 (128053854): adenylate cyclase type 4 isoform X1 [K08044; EC 4.6.1.1]
* ADCY5 (128067499): adenylate cyclase type 5 [K08045; EC 4.6.1.1]
* ADCY6 (128047362): adenylate cyclase type 6 isoform X1 [K08046; EC 4.6.1.1]
* ADCY7 (128063240): adenylate cyclase type 7 [K08047; EC 4.6.1.1]
* ADCY8 (128059256): adenylate cyclase type 8 [K08048; EC 4.6.1.1]
* ADCY9 (128043555): adenylate cyclase type 9 [K08049; EC 4.6.1.1]
* SNAP23 (128053923): synaptosomal-associated protein 23 isoform X1 [K08508]
* VAMP8 (128056422): vesicle-associated membrane protein 8 [K08512]
* ADAMTS13 (128056485): A disintegrin and metalloproteinase with thrombospondin motifs 13 [K08627; EC 3.4.24.87]
* GUCY1A2 (128060648): guanylate cyclase soluble subunit alpha-2 [K12318; EC 4.6.1.2]
* GUCY1A1 (128062409): guanylate cyclase soluble subunit alpha-1 [K12318; EC 4.6.1.2]
* 128057740: LOW QUALITY PROTEIN: guanylate cyclase soluble subunit beta-2-like [K12319; EC 4.6.1.2]
* GUCY1B1 (128062227): guanylate cyclase soluble subunit beta-1 [K12319; EC 4.6.1.2]
* ARHGEF1 (128063153): rho guanine nucleotide exchange factor 1 isoform X1 [K12330]
* RASGRP2 (128068739): RAS guanyl-releasing protein 2 [K12361]
* 128067326: myosin regulatory light polypeptide 9 isoform X1 [K12757]
* NOS3 (128046225): nitric oxide synthase, endothelial isoform X1 [K13242; EC 1.14.13.39]
* ORAI1 (128062284): calcium release-activated calcium channel protein 1 [K16056]
* STIM1 (128060923): stromal interaction molecule 1 isoform X1 [K16059]
* PLA2G4D (128053914): cytosolic phospholipase A2 delta [K16342; EC 3.1.1.4]
* PLA2G4E (128053916): cytosolic phospholipase A2 epsilon [K16342; EC 3.1.1.4]
* PLA2G4F (128053917): cytosolic phospholipase A2 zeta [K16342; EC 3.1.1.4]
* PLA2G4B (128054024): cytosolic phospholipase A2 beta [K16342; EC 3.1.1.4]
* PLA2G4A (128061302): cytosolic phospholipase A2 [K16342; EC 3.1.1.4]
* FERMT3 (128068779): fermitin family homolog 3 [K17084]
* ROCK2 (128055373): rho-associated protein kinase 2 [K17388; EC 2.7.11.39]
* APBB1IP (128058636): amyloid beta A4 precursor protein-binding family B member 1-interacting protein [K17704]
* PRKCZ (128061175): protein kinase C zeta type isoform X1 [K18952; EC 2.7.11.13]
* PRKG2 (128049712): cGMP-dependent protein kinase 2 [K19477; EC 2.7.11.12]
* COL3A1 (128043774): collagen alpha-1(III) chain [K19720]
* PIK3CG (128046735): phosphatidylinositol 4,5-bisphosphate 3-kinase catalytic subunit gamma isoform [K21289; EC 2.7.1.153]
* PIK3R5 (128065234): phosphoinositide 3-kinase regulatory subunit 5 [K21290]
* PIK3R6 (128065366): phosphoinositide 3-kinase regulatory subunit 6 [K21290]
